L-lysine degradation via saccharopine pathway in Cuscuta australis

Class: Amino-acid degradation. Proteins placed by automatic annotation (unreviewed entries).

Sub-pathway: glutaryl-CoA from L-lysine
Step 6 of 6: dihydrolipoyllysine-residue succinyltransferase (EC 2.3.1.61). Genes: DM860_000461 (A0A328CWF9)
  N(6)-[(R)-dihydrolipoyl]-L-lysyl-[protein] + succinyl-CoA = N(6)-[(R)-S(8)-succinyldihydrolipoyl]-L-lysyl-[protein] + CoA [RHEA:15213]
